MapMan bin: RNA processing > RNA modification > mRNA methylation > adenosine N6-methylation > adenosine N6-methyltransferase complex > component MTA
Species: Oryza brachyantha
Database: MapMan bin assignment (PLAZA 5.0)
Identifier: 16.5.8.1.1.1
Parent bin: RNA processing > RNA modification > mRNA methylation > adenosine N6-methylation > adenosine N6-methyltransferase complex

Genes assigned to this bin (1):
- OB02G34900
